Solute transport > carrier-mediated transport > APC superfamily > AAAP family
Selaginella moellendorffii, MapMan bin assignment (PLAZA 5.0)

Identifier: 24.2.3.4
Parent bin: Solute transport > carrier-mediated transport > APC superfamily
Child terms with annotated genes: Solute transport > carrier-mediated transport > APC superfamily > AAAP family > amino acid transporter (AAP) (4); Solute transport > carrier-mediated transport > APC superfamily > AAAP family > amino acid transporter (LHT) (8); Solute transport > carrier-mediated transport > APC superfamily > AAAP family > amino acid transporter (ANT) (1); Solute transport > carrier-mediated transport > APC superfamily > AAAP family > auxin transporter (AUX/LAX) (20); Solute transport > carrier-mediated transport > APC superfamily > AAAP family > gamma-aminobutyric acid transporter (GAT) (1); Solute transport > carrier-mediated transport > APC superfamily > AAAP family > solute transporter (AAAP) (12)

Solute transport > carrier-mediated transport > APC superfamily > AAAP family > amino acid transporter (AAP) (4):
SMO118G0124, SMO356G0535, SMO141G0049, SMO141G0234

Solute transport > carrier-mediated transport > APC superfamily > AAAP family > amino acid transporter (LHT) (8):
- SMO145G0039
- SMO146G0264
- SMO146G0276
- SMO147G0053
- SMO147G0388
- SMO330G0015
- SMO330G0026
- SMO367G0675

Solute transport > carrier-mediated transport > APC superfamily > AAAP family > amino acid transporter (ANT) (1):
SMO356G0490

Solute transport > carrier-mediated transport > APC superfamily > AAAP family > auxin transporter (AUX/LAX) (20):
SMO347G0519 SMO304G0027 SMO351G0568 SMO361G0242 SMO361G0423 SMO118G0212 SMO163G0036 SMO351G0277 SMO353G0173 SMO356G0100 SMO361G0447 SMO118G0005 SMO361G0393 SMO329G0023 SMO361G0131 SMO361G0597 SMO361G0341 SMO351G0324 SMO361G0505 SMO139G0093

Solute transport > carrier-mediated transport > APC superfamily > AAAP family > gamma-aminobutyric acid transporter (GAT) (1):
SMO271G0128

Solute transport > carrier-mediated transport > APC superfamily > AAAP family > solute transporter (AAAP) (12):
SMO140G0058, SMO165G0088, SMO199G0046, SMO334G0096, SMO356G0129, SMO356G0567, SMO358G0427, SMO361G0019, SMO361G0095, SMO361G0374, SMO364G0622, SMO367G1032
